Pathway: Carbon fixation in photosynthetic organisms - Rhodococcus coprophilus
KEGG pathway rcr00710
Organism: Rhodococcus coprophilus (Prokaryotes > Bacteria > Actinomycetota > Rhodococcus)
Genes are placed on KEGG's reference pathway by orthology. The organism may not use every step.
Class: Metabolism > Energy metabolism

## Reductive pentose phosphate cycle (Calvin cycle) (module M00165, partly present)
Step 1: CO2 + D-Ribulose 1,5-bisphosphate => 3-Phospho-D-glycerate. Reaction R00024. No gene is listed for this step.
Step 2: 3-Phospho-D-glycerate => 3-Phospho-D-glyceroyl phosphate. ATP + 3-Phospho-D-glycerate <=> ADP + 3-Phospho-D-glyceroyl phosphate (R01512, EC 2.7.2.3). Catalysed by phosphoglycerate kinase: pgk (NCTC10994_00613).
Step 3: 3-Phospho-D-glyceroyl phosphate => D-Glyceraldehyde 3-phosphate. D-Glyceraldehyde 3-phosphate + Orthophosphate + NAD+ <=> 3-Phospho-D-glyceroyl phosphate + NADH + H+ (R01061, EC 1.2.1.12). Catalysed by glyceraldehyde 3-phosphate dehydrogenase (phosphorylating): gapA (NCTC10994_00614).
Step 4: D-Glyceraldehyde 3-phosphate <=> Glycerone phosphate (R01015, EC 5.3.1.1). Catalysed by triosephosphate isomerase (TIM): tpi (NCTC10994_00612).
Step 5: D-Glyceraldehyde 3-phosphate + Glycerone phosphate => D-Fructose 1,6-bisphosphate. D-Fructose 1,6-bisphosphate <=> Glycerone phosphate + D-Glyceraldehyde 3-phosphate (R01068, EC 4.1.2.13). Catalysed by fructose-bisphosphate aldolase, class II: fba (NCTC10994_03340).
Step 6: D-Fructose 1,6-bisphosphate => D-Fructose 6-phosphate. D-Fructose 1,6-bisphosphate + H2O <=> D-Fructose 6-phosphate + Orthophosphate (R00762, EC 3.1.3.11). Catalysed by fructose-1,6-bisphosphatase II: glpX_1 (NCTC10994_00635), glpX_2 (NCTC10994_01559).
Step 7: D-Fructose 6-phosphate + D-Glyceraldehyde 3-phosphate <=> D-Erythrose 4-phosphate + D-Xylulose 5-phosphate (R01067, EC 2.2.1.1). Catalysed by transketolase: tkt (NCTC10994_00598).
Step 8: D-Erythrose 4-phosphate + Glycerone phosphate => Sedoheptulose 1,7-bisphosphate. Sedoheptulose 1,7-bisphosphate <=> Glycerone phosphate + D-Erythrose 4-phosphate (R01829, EC 4.1.2.13). Catalysed by fructose-bisphosphate aldolase, class II: fba.
Step 9: From the product of step 7: D-Erythrose 4-phosphate + D-Fructose 6-phosphate => Sedoheptulose 7-phosphate + D-Glyceraldehyde 3-phosphate. Sedoheptulose 7-phosphate + D-Glyceraldehyde 3-phosphate <=> D-Erythrose 4-phosphate + D-Fructose 6-phosphate (R08575, EC 2.2.1.2). Catalysed by transaldolase: tal (NCTC10994_00599).
Step 10: From the product of step 8: Sedoheptulose 1,7-bisphosphate => Sedoheptulose 7-phosphate. Reaction R01845. No gene is listed for this step.
Step 11: Sedoheptulose 7-phosphate + D-Glyceraldehyde 3-phosphate <=> D-Ribose 5-phosphate + D-Xylulose 5-phosphate (R01641, EC 2.2.1.1). Catalysed by transketolase: tkt.
Step 12: D-Ribose 5-phosphate <=> D-Ribulose 5-phosphate (R01056, EC 5.3.1.6). Catalysed by ribose 5-phosphate isomerase B: rpiB (NCTC10994_01080).
Step 13: From the product of step 11: D-Xylulose 5-phosphate => D-Ribulose 5-phosphate. D-Ribulose 5-phosphate <=> D-Xylulose 5-phosphate (R01529, EC 5.1.3.1). Catalysed by ribulose-phosphate 3-epimerase: rpe (NCTC10994_00624).
Step 14: D-Ribulose 5-phosphate => D-Ribulose 1,5-bisphosphate. Reaction R01523. No gene is listed for this step.

## Further reactions
Phosphoenolpyruvate => Oxaloacetate. Orthophosphate + Oxaloacetate <=> H2O + Phosphoenolpyruvate + CO2 (R00345, EC 4.1.1.31). Catalysed by phosphoenolpyruvate carboxylase: ppc (NCTC10994_00609).
